Proline degradation in Anthocerotibacter panamensis C109

Genome GCF_018389385.1 (Cyanobacteriota); 2 of 2 orthologous groups present.

- AdhE, Succinate-semialdehyde dehydrogenase (COG1012; EC 1.2.1.16): IL331_RS00330 (WP_218081171.1, 456 aa), IL331_RS02705 (WP_218081598.1, 991 aa), IL331_RS05505 (WP_218082121.1, 481 aa), IL331_RS10145 (WP_218079279.1, 528 aa)
  (1) succinate semialdehyde + NADP(+) + H2O = succinate + NADPH + 2 H(+). (2) succinate semialdehyde + NAD(+) + H2O = succinate + NADH + 2 H(+)
- PutA, Proline dehydrogenase (COG0506; EC 1.5.5.2): IL331_RS02705 (WP_218081598.1, 991 aa)
  L-proline + a quinone = (S)-1-pyrroline-5-carboxylate + a quinol + H(+)
